A KEGG organism pathway
Organism: Vreelandella sulfidaeris (Prokaryotes > Bacteria > other Gammaproteobacteria > Vreelandella)
Genes are placed on KEGG's reference pathway by orthology. The organism may not use every step.

Genes
HSBAA_52530: hypothetical protein [K02342; EC 2.7.7.7]
HSBAA_49090: 3'-5' exonuclease [K02342; EC 2.7.7.7]
HSBAA_28380: hypothetical protein [K02342; EC 2.7.7.7]
HSBAA_34060: hypothetical protein [K02342; EC 2.7.7.7]
HSBAA_07550: hypothetical protein [K02337; EC 2.7.7.7]
HSBAA_41570: hypothetical protein [K02343; EC 2.7.7.7]
holB (HSBAA_25450): DNA polymerase III subunit delta' [K02341; EC 2.7.7.7]
holC (HSBAA_08050): DNA polymerase III subunit chi [K02339; EC 2.7.7.7]
HSBAA_00050: hypothetical protein [K02338; EC 2.7.7.7]
dnaB (HSBAA_43880): replicative DNA helicase [K02314; EC 5.6.2.3]
HSBAA_49330: hypothetical protein [K02316; EC 2.7.7.101]
HSBAA_PA_2800: hypothetical protein [K03111]
ssb (HSBAA_02390): single-stranded DNA-binding protein [K03111]
HSBAA_34220: hypothetical protein [K03469; EC 3.1.26.4]
rnhB (HSBAA_07540): ribonuclease HII [K03470; EC 3.1.26.4]
HSBAA_01040: hypothetical protein [K01972; EC 6.5.1.2]
HSBAA_11020: hypothetical protein [K01972; EC 6.5.1.2]

This pathway is DNA replication - Vreelandella sulfidaeris.
KEGG pathway hsr03030
Class: Genetic Information Processing > Replication and repair
